A KEGG organism pathway
Organism: Neorickettsia findlayensis (Prokaryotes > Bacteria > Alphaproteobacteria > Neorickettsia)
The steps and any description are KEGG's general ones. This genome's genes are matched to them by orthology.

Genes
* mutS (GP480_01365): DNA mismatch repair protein MutS [K03555]
* mutL (GP480_02455): DNA mismatch repair endonuclease MutL [K03572]
* GP480_01440: UvrD-helicase domain-containing protein [K03657; EC 5.6.2.4]
* recJ (GP480_02900): single-stranded-DNA-specific exonuclease RecJ [K07462; EC 3.1.-.-]
* ssb (GP480_03090): single-stranded DNA-binding protein [K03111]
* dnaE (GP480_00620): DNA polymerase III subunit alpha [K02337; EC 2.7.7.7]
* GP480_00635: DNA polymerase III subunit beta [K02338; EC 2.7.7.7]
* dnaX (GP480_01970): DNA polymerase III subunit gamma/tau [K02343; EC 2.7.7.7]
* GP480_01515: hypothetical protein [K02341; EC 2.7.7.7]
* dnaQ (GP480_01875): DNA polymerase III subunit epsilon [K02342; EC 2.7.7.7]
* ligA (GP480_02010): NAD-dependent DNA ligase LigA [K01972; EC 6.5.1.2]

The pathway described above: Mismatch repair - Neorickettsia findlayensis
KEGG pathway nef03430
Class: Genetic Information Processing > Replication and repair
